Coenzyme metabolism > NAD/NADP biosynthesis
Chondrus crispus, MapMan bin assignment (Mercator4 X4, Ensembl Plants 39)

Identifier: 7.9
Parent bin: Coenzyme metabolism
Child terms with annotated genes: Coenzyme metabolism > NAD/NADP biosynthesis > de-novo pathway (1); Coenzyme metabolism > NAD/NADP biosynthesis > Preiss-Handler salvage pathway (1); Coenzyme metabolism > NAD/NADP biosynthesis > NAD synthase (1)

Coenzyme metabolism > NAD/NADP biosynthesis > de-novo pathway (1):
- CHC_T00000718001 (hypothetical protein)

Coenzyme metabolism > NAD/NADP biosynthesis > Preiss-Handler salvage pathway (1):
CHC_T00004416001

Coenzyme metabolism > NAD/NADP biosynthesis > NAD synthase (1):
- CHC_T00008954001 (glutamine-dependent NAD synthetase)
